MapMan bin: RNA biosynthesis > RNA polymerase III-dependent transcription > TFIIIb transcription factor complex > component BDP1
Species: Quercus lobata
Database: MapMan bin assignment (PLAZA 5.0)
Identifier: 15.4.3.2
Parent bin: RNA biosynthesis > RNA polymerase III-dependent transcription > TFIIIb transcription factor complex

Genes assigned to this bin (1):
- LOC115968232 (Homeodomain-like superfamily protein)
